trehalose degradation II (cytosolic)

Organism: Trifolium pratense
Source: RedcloverCyc enzyme list, placed on PMN pathways by enzyme name (computationally predicted pathway/genome database)

Identifier: PWY0-1182
Pathway class: Trehalose Degradation
Linked pathways: α,α-trehalose -> trehalose biosynthesis I; β-D-glucose 6-phosphate -> glycolysis I (from glucose 6-phosphate)
Evidence in the reference record: experimental

Summary (from the reference record of this pathway):
General information: Until recently, the existence of α,α-trehalose (a disaccharide widespread among microorganisms and invertebrates and involved in stress protection, particularly with regard to desiccation, freezing, and heat stress), in vascular plants was under debate. However, trehalose has since been shown to be present in Arabidopsis [PMID 11161063, 11520870]. Trehalase, the enzyme activity that hydrolyses α,α-trehalose, is present in all organs of higher plants, with the highest activities in flowers. In Arabidopsis, trehalase activity is present in multiple tissues and it is particularly high in flowers [PMID 11161063]. In Arabidopsis, the formation of Clubroot, a disease characterized by stunted growth and by gall formation in the root system of infected plants, resulted in a strong increase in trehalase activity in the roots (including the hypocotyls) [PMID 12118885].

Steps:
1. α,α-trehalose + H2O => β-D-glucopyranose + α-D-glucopyranose (EC 3.2.1.28; TREHALA-RXN; location: periplasm (sensu Gram-negative Bacteria), cytosol)
   enzyme: trehalase, encoded by TP57577_TGAC_V2_GENE36092, TP57577_TGAC_V2_GENE3439, TP57577_TGAC_V2_GENE40004
2. D-glucopyranose + ATP => D-glucopyranose 6-phosphate + ADP + H+ (EC 2.7.1.1, 2.7.1.2; GLUCOKIN-RXN)
   enzyme: hexokinase, encoded by TP57577_TGAC_V2_GENE10219, TP57577_TGAC_V2_GENE7477, TP57577_TGAC_V2_GENE33509, TP57577_TGAC_V2_GENE33537, TP57577_TGAC_V2_GENE37960, TP57577_TGAC_V2_GENE24854, TP57577_TGAC_V2_GENE23495, TP57577_TGAC_V2_GENE35438, TP57577_TGAC_V2_GENE26397, TP57577_TGAC_V2_GENE40352
   enzyme: glucokinase, encoded by TP57577_TGAC_V2_GENE22427

Genes (14): TP57577_TGAC_V2_GENE36092, TP57577_TGAC_V2_GENE3439, TP57577_TGAC_V2_GENE40004, TP57577_TGAC_V2_GENE10219, TP57577_TGAC_V2_GENE7477, TP57577_TGAC_V2_GENE33509, TP57577_TGAC_V2_GENE33537, TP57577_TGAC_V2_GENE37960, TP57577_TGAC_V2_GENE24854, TP57577_TGAC_V2_GENE23495, TP57577_TGAC_V2_GENE35438, TP57577_TGAC_V2_GENE26397, TP57577_TGAC_V2_GENE40352, TP57577_TGAC_V2_GENE22427
